# Lysine degradation - Etheostoma spectabile (orangethroat darter)
KEGG pathway esp00310
Organism: Etheostoma spectabile (orangethroat darter) (Eukaryotes > Animals > Fishes > other Teleostei)
Derived from the reference map by orthology, which does not show that the pathway is active here.
Class: Metabolism > Amino acid metabolism

## Lysine degradation, lysine => saccharopine => acetoacetyl-CoA (module M00032, complete in this genome)
1. L-Lysine => N6-(L-1,3-Dicarboxypropyl)-L-lysine. N6-(L-1,3-Dicarboxypropyl)-L-lysine + NADP+ + H2O <=> L-Lysine + 2-Oxoglutarate + NADPH + H+ (R00716, EC 1.5.1.8). Catalysed by alpha-aminoadipic semialdehyde synthase: aass (116693715).
2. N6-(L-1,3-Dicarboxypropyl)-L-lysine <=> L-2-Aminoadipate 6-semialdehyde. N6-(L-1,3-Dicarboxypropyl)-L-lysine + NAD+ + H2O <=> L-Glutamate + L-2-Aminoadipate 6-semialdehyde + NADH + H+ (R02313, EC 1.5.1.9). Catalysed by alpha-aminoadipic semialdehyde synthase: aass.
3. L-2-Aminoadipate 6-semialdehyde => L-2-Aminoadipate. L-2-Aminoadipate 6-semialdehyde + NAD+ + H2O <=> L-2-Aminoadipate + NADH + H+ (R03102, EC 1.2.1.31). Catalysed by aldehyde dehydrogenase family 7 member A1: aldh7a1 (116696284). Alternatively: L-2-Aminoadipate 6-semialdehyde + NADP+ + H2O <=> L-2-Aminoadipate + NADPH + H+ (R03103, EC 1.2.1.31). Catalysed by aldehyde dehydrogenase family 7 member A1: aldh7a1.
4. L-2-Aminoadipate <=> 2-Oxoadipate. L-2-Aminoadipate + 2-Oxoglutarate <=> 2-Oxoadipate + L-Glutamate (R01939, EC 2.6.1.39). Catalysed by kynurenine/2-aminoadipate aminotransferase: aadat (116707263).
5. 2-Oxoadipate + Enzyme N6-(lipoyl)lysine => [Dihydrolipoyllysine-residue succinyltransferase] S-glutaryldihydrolipoyllysine. 2-Oxoadipate + Enzyme N6-(lipoyl)lysine <=> [Dihydrolipoyllysine-residue succinyltransferase] S-glutaryldihydrolipoyllysine + CO2 (R01940, EC 1.2.4.-). Catalysed by 2-oxoadipate dehydrogenase E1 component: dhtkd1 (116694289). Alternatively: 2-Oxoadipate + Thiamin diphosphate <=> 4-Carboxy-1-hydroxybutyryl-ThPP + CO2 (R13166, EC 1.2.4.-). Catalysed by 2-oxoadipate dehydrogenase E1 component: dhtkd1. Then: 4-Carboxy-1-hydroxybutyryl-ThPP + Enzyme N6-(lipoyl)lysine <=> [Dihydrolipoyllysine-residue succinyltransferase] S-glutaryldihydrolipoyllysine + Thiamin diphosphate (R13167, EC 1.2.4.-). Catalysed by 2-oxoadipate dehydrogenase E1 component: dhtkd1.
6. [Dihydrolipoyllysine-residue succinyltransferase] S-glutaryldihydrolipoyllysine => Glutaryl-CoA. Glutaryl-CoA + Enzyme N6-(dihydrolipoyl)lysine <=> CoA + [Dihydrolipoyllysine-residue succinyltransferase] S-glutaryldihydrolipoyllysine (R02571, EC 2.3.1.61). Catalysed by 2-oxoglutarate dehydrogenase E2 component (dihydrolipoamide succinyltransferase): dlst (116669760), dlst (116706493).
- Alternative to steps 5-6: 2-Oxoadipate => Glutaryl-CoA. 2-Oxoadipate + CoA + NAD+ <=> Glutaryl-CoA + CO2 + NADH + H+ (R01933, EC 1.2.1.-). Catalysed by dihydrolipoyl dehydrogenase: dld (116686527); 2-oxoglutarate dehydrogenase E2 component (dihydrolipoamide succinyltransferase): dlst; 2-oxoadipate dehydrogenase E1 component: dhtkd1.
7. New starting compound: Enzyme N6-(dihydrolipoyl)lysine => Enzyme N6-(lipoyl)lysine. Enzyme N6-(dihydrolipoyl)lysine + NAD+ <=> Enzyme N6-(lipoyl)lysine + NADH + H+ (R07618, EC 1.8.1.4). Catalysed by dihydrolipoyl dehydrogenase: dld.
8. From the product of step 6: Glutaryl-CoA => Crotonoyl-CoA. Glutaryl-CoA + Electron-transferring flavoprotein <=> Crotonoyl-CoA + Reduced electron-transferring flavoprotein + CO2 (R02488, EC 1.3.8.6). Catalysed by glutaryl-CoA dehydrogenase: gcdha (116696490).
9. Crotonoyl-CoA => (S)-3-Hydroxybutanoyl-CoA. (S)-3-Hydroxybutanoyl-CoA <=> Crotonoyl-CoA + H2O (R03026, EC 4.2.1.17). Catalysed by enoyl-CoA hydratase: echs1 (116704973); enoyl-CoA hydratase / 3-hydroxyacyl-CoA dehydrogenase / 3,2-trans-enoyl-CoA isomerase: ehhadh (116698260); enoyl-CoA hydratase / long-chain 3-hydroxyacyl-CoA dehydrogenase: hadhab (116670345).
10. (S)-3-Hydroxybutanoyl-CoA <=> Acetoacetyl-CoA. (S)-3-Hydroxybutanoyl-CoA + NAD+ <=> Acetoacetyl-CoA + NADH + H+ (R01975, EC 1.1.1.35). Catalysed by 3-hydroxyacyl-CoA dehydrogenase: hadh (116670538); enoyl-CoA hydratase / 3-hydroxyacyl-CoA dehydrogenase / 3,2-trans-enoyl-CoA isomerase: ehhadh.

## Further reactions
- Acetoacetyl-CoA => Acetyl-CoA. 2 Acetyl-CoA <=> CoA + Acetoacetyl-CoA (R00238, EC 2.3.1.9). Catalysed by acetyl-CoA C-acetyltransferase: acat1 (116701060), acat2 (116705848).
- L-Pipecolate => (S)-2,3,4,5-Tetrahydropyridine-2-carboxylate. L-Pipecolate + Oxygen <=> (S)-2,3,4,5-Tetrahydropyridine-2-carboxylate + Hydrogen peroxide (R02204, EC 1.5.3.7). Catalysed by sarcosine oxidase / L-pipecolate oxidase: pipox (116676439), 116695626.
- Protein lysine => Procollagen 5-hydroxy-L-lysine. Protein lysine + 2-Oxoglutarate + Oxygen <=> Procollagen 5-hydroxy-L-lysine + Succinate + CO2 (R03376, EC 1.14.11.4). Catalysed by procollagen-lysine,2-oxoglutarate 5-dioxygenase 1: plod1a (116691916); procollagen-lysine,2-oxoglutarate 5-dioxygenase 2: plod2 (116672237).
- Procollagen 5-hydroxy-L-lysine => 5-(D-Galactosyloxy)-L-lysine-procollagen. UDP-alpha-D-galactose + Procollagen 5-hydroxy-L-lysine <=> UDP + 5-(D-Galactosyloxy)-L-lysine-procollagen (R03380, EC 2.4.1.50). Catalysed by collagen beta-1,O-galactosyltransferase: colgalt2b (116694905), colgalt2a (116698659), 116698853, colgalt1a (116703668), cercam (116703935).
- L-Hydroxylysine => 5-Phosphooxy-L-lysine. GTP + L-Hydroxylysine <=> GDP + 5-Phosphooxy-L-lysine (R03378, EC 2.7.1.81). Catalysed by hydroxylysine kinase: 116695956, hykk.2 (116695957).
- 5-Phosphooxy-L-lysine => L-2-Aminoadipate 6-semialdehyde. 5-Phosphooxy-L-lysine + H2O <=> L-2-Aminoadipate 6-semialdehyde + Ammonia + Orthophosphate (R10270, EC 4.2.3.134). Catalysed by 5-phosphonooxy-L-lysine phospho-lyase: phykpl (116697430).
- Protein lysine => Protein N6-methyl-L-lysine. Protein lysine + S-Adenosyl-L-methionine <=> Protein N6-methyl-L-lysine + S-Adenosyl-L-homocysteine (R03875, EC 2.1.1.354, 2.1.1.355, 2.1.1.356, 2.1.1.357, 2.1.1.359, 2.1.1.360, 2.1.1.361, 2.1.1.364, 2.1.1.367, 2.1.1.370, 2.1.1.371, 2.1.1.60). Catalysed by [histone H3]-lysine9 N-methyltransferase (ecotropic virus integration site 1 protein): mecom (116678806); [histone H3]-lysine4 N-trimethyltransferase ASH1L: 116691354, ash1l (116701264); [histone H3]-lysine4 N-trimethyltransferase MLL1: kmt2a (116671708); [histone H3]-lysine4 N-trimethyltransferase MLL2: kmt2d (116692906); [histone H3]-lysine4 N-trimethyltransferase MLL3: kmt2cb (116699448); [histone H3]-lysine4 N-trimethyltransferase MLL5: kmt2e (116673276); [histone H3]-lysine9 N-trimethyltransferase SUV39H: suv39h1 (116693088); [histone H3]-lysine9 N-trimethyltransferase EHMT: ehmt1a (116689668), ehmt2 (116701771), ehmt1b (116704343); [histone H3]-lysine4 N-trimethyltransferase SETD1: setd1a (116703213); [histone H3]-lysine36 N-trimethyltransferase: setd2 (116690678); [histone H3]-lysine36 N-dimethyltransferase NSD2: nsd2 (116695946); [histone H3]-lysine4 N-dimethyltransferase / [histone H3]-lysine27 N-dimethyltransferase: nsd3 (116689438); [histone H3]-lysine4/36 N-trimethyltransferase SMYD: smyd2a (116689976), smyd1b (116690032), smyd3 (116690033), smyd1a (116704050), smyd2b (116706204); [histone H3]-lysine79 N-trimethyltransferase: dot1l (116695108); [histone H4]-lysine20 N-methyltransferase SETD8: kmt5ab (116690287), kmt5aa (116704008); [histone H3]-lysine4 N-methyltransferase: setd7 (116696640); [histone H3]-lysine9 N-trimethyltransferase PRDM2: prdm2b (116687260), prdm2a (116692396); [histone H3]-lysine36 N-dimethyltransferase SETMAR: setmar (116687334); [histone H3]-lysine4 N-trimethyltransferase MLL4: kmt2bb (116690992), kmt2ba (116701633); [histone H3]-lysine36 N-dimethyltransferase NSD1: nsd1a (116697219), nsd1b (116701131); [histone H3]-lysine27 N-trimethyltransferase EZH1: ezh1 (116702481); calmodulin-lysine N-methyltransferase: camkmt (116705614); [histone H4]-lysine20 N-methyltransferase PRDM6: prdm6 (116689426); [histone H3]-lysine4 N-trimethyltransferase PRDM7/9: prdm9 (116671217); [histone H3]-lysine9 N-methyltransferase: prdm16 (116692394).
- Protein N6-methyl-L-lysine => Protein N6,N6-dimethyl-L-lysine. S-Adenosyl-L-methionine + Protein N6-methyl-L-lysine <=> S-Adenosyl-L-homocysteine + Protein N6,N6-dimethyl-L-lysine (R04866, EC 2.1.1.354, 2.1.1.355, 2.1.1.356, 2.1.1.357, 2.1.1.359, 2.1.1.360, 2.1.1.362, 2.1.1.370, 2.1.1.371, 2.1.1.60). Catalysed by [histone H3]-lysine4 N-trimethyltransferase ASH1L: 116691354, ash1l; [histone H3]-lysine4 N-trimethyltransferase MLL1: kmt2a; [histone H3]-lysine4 N-trimethyltransferase MLL2: kmt2d; [histone H3]-lysine4 N-trimethyltransferase MLL3: kmt2cb; [histone H3]-lysine4 N-trimethyltransferase MLL5: kmt2e; [histone H3]-lysine9 N-trimethyltransferase SUV39H: suv39h1; [histone H3]-lysine9 N-trimethyltransferase EHMT: ehmt1a, ehmt2, ehmt1b; [histone H3]-lysine4 N-trimethyltransferase SETD1: setd1a; [histone H3]-lysine36 N-trimethyltransferase: setd2; [histone H3]-lysine36 N-dimethyltransferase NSD2: nsd2; [histone H3]-lysine4 N-dimethyltransferase / [histone H3]-lysine27 N-dimethyltransferase: nsd3; [histone H3]-lysine4/36 N-trimethyltransferase SMYD: smyd2a, smyd1b, smyd3, smyd1a, smyd2b; [histone H3]-lysine79 N-trimethyltransferase: dot1l; [histone H4]-N-methyl-L-lysine20 N-methyltransferase: kmt5b (116689597), kmt5c (116702548); [histone H3]-lysine9 N-trimethyltransferase PRDM2: prdm2b, prdm2a; [histone H3]-lysine36 N-dimethyltransferase SETMAR: setmar; [histone H3]-lysine4 N-trimethyltransferase MLL4: kmt2bb, kmt2ba; [histone H3]-lysine36 N-dimethyltransferase NSD1: nsd1a, nsd1b; [histone H3]-lysine27 N-trimethyltransferase EZH1: ezh1; calmodulin-lysine N-methyltransferase: camkmt; [histone H3]-lysine4 N-trimethyltransferase PRDM7/9: prdm9.
- Protein N6,N6-dimethyl-L-lysine => Protein N6,N6,N6-trimethyl-L-lysine. S-Adenosyl-L-methionine + Protein N6,N6-dimethyl-L-lysine <=> S-Adenosyl-L-homocysteine + Protein N6,N6,N6-trimethyl-L-lysine (R04867, EC 2.1.1.354, 2.1.1.355, 2.1.1.356, 2.1.1.359, 2.1.1.360, 2.1.1.366, 2.1.1.60). Catalysed by [histone H3]-lysine4 N-trimethyltransferase ASH1L: 116691354, ash1l; [histone H3]-lysine4 N-trimethyltransferase MLL1: kmt2a; [histone H3]-lysine4 N-trimethyltransferase MLL2: kmt2d; [histone H3]-lysine4 N-trimethyltransferase MLL3: kmt2cb; [histone H3]-lysine4 N-trimethyltransferase MLL5: kmt2e; [histone H3]-lysine9 N-trimethyltransferase SUV39H: suv39h1; [histone H3]-lysine9 N-trimethyltransferase EHMT: ehmt1a, ehmt2, ehmt1b; [histone H3]-N6,N6-dimethyl-lysine9 N-methyltransferase: setdb1b (116691442); [histone H3]-lysine4 N-trimethyltransferase SETD1: setd1a; [histone H3]-lysine36 N-trimethyltransferase: setd2; [histone H3]-lysine36 N-dimethyltransferase NSD2: nsd2; [histone H3]-lysine4 N-dimethyltransferase / [histone H3]-lysine27 N-dimethyltransferase: nsd3; [histone H3]-lysine4/36 N-trimethyltransferase SMYD: smyd2a, smyd1b, smyd3, smyd1a, smyd2b; [histone H3]-lysine79 N-trimethyltransferase: dot1l; [histone H3]-lysine9 N-trimethyltransferase PRDM2: prdm2b, prdm2a; [histone H3]-lysine4 N-trimethyltransferase MLL4: kmt2bb, kmt2ba; [histone H3]-lysine36 N-dimethyltransferase NSD1: nsd1a, nsd1b; [histone H3]-lysine27 N-trimethyltransferase EZH1: ezh1; calmodulin-lysine N-methyltransferase: camkmt; [histone H3]-lysine4 N-trimethyltransferase PRDM7/9: prdm9.
- N6,N6,N6-Trimethyl-L-lysine => (3S)-3-Hydroxy-N6,N6,N6-trimethyl-L-lysine. N6,N6,N6-Trimethyl-L-lysine + 2-Oxoglutarate + Oxygen <=> (3S)-3-Hydroxy-N6,N6,N6-trimethyl-L-lysine + Succinate + CO2 (R03451, EC 1.14.11.8). Catalysed by trimethyllysine dioxygenase: tmlhe (116699963).
- 4-Trimethylammoniobutanal => 4-Trimethylammoniobutanoate. 4-Trimethylammoniobutanal + NAD+ + H2O <=> 4-Trimethylammoniobutanoate + NADH + H+ (R03283, EC 1.2.1.3, 1.2.1.47). Catalysed by aldehyde dehydrogenase (NAD+): 116671899, 116685511, 116690601, aldh3a2b (116700185), aldh16a1 (116702580); aldehyde dehydrogenase family 9 member A1: 116696438, aldh9a1b (116699766); aldehyde dehydrogenase family 7 member A1: aldh7a1.
- 4-Trimethylammoniobutanoate => Carnitine. 4-Trimethylammoniobutanoate + 2-Oxoglutarate + Oxygen <=> Carnitine + Succinate + CO2 (R02397, EC 1.14.11.1). Catalysed by gamma-butyrobetaine dioxygenase: bbox1 (116691761).

## Modules complete in this genome
- Lysine degradation, lysine => saccharopine => acetoacetyl-CoA (M00032)
